Taurine and hypotaurine metabolism in Flavonifractor sp. 2789STDY5834931 / Clostridiales bacterium CCNA10 (metagenomic species pangenome msp_0342)
Subsystem of Gut microbiome atlas model msp_0342, a genome-scale metabolic model of Flavonifractor sp. 2789STDY5834931 / Clostridiales bacterium CCNA10 (metagenomic species pangenome msp_0342). It holds 3 reactions.
The model file names no subsystems; reactions are grouped by the subsystem or pathway that their identifiers have in BiGG, VMH, KEGG or MetaCyc, so a group may be only a fragment of its pathway.

1. Acetyl-CoA:orthophosphate acetyltransferase, EC 2.3.1.8
   Phosphate + Acetyl-CoA + H+ <=> CoA + Acetylphosphate  (cytosol)

2. ATP:acetate phosphotransferase, EC 2.7.2.1, 2.7.2.15
   ADP + Acetylphosphate => ATP + Acetate + H+  (cytosol)

3. (5-Glutamyl)-peptide:amino-acid 5-glutamyltransferase, EC 2.3.2.2
   H+ + Taurine + (5-L-Glutamyl)-peptide <=> 5-Glutamyl-taurine + Peptide  (cytosol)